NADH dehydrogenase in Granulosicoccus antarcticus IMCC3135

Genome GCF_002215215.1 (Gammaproteobacteria); 14 of 15 orthologous groups present.

- NuoB, NADH:ubiquinone oxidoreductase 20 kD subunit (chain B) or related Fe-S oxidoreductase (COG0377; EC 7.1.1.2): IMCC3135_RS10900 (WP_088917626.1, 158 aa)
- NuoD, NADH:ubiquinone oxidoreductase 49 kD subunit (chain D) (COG0649; EC 7.1.1.2): IMCC3135_RS10910 (WP_236994768.1, 417 aa)
- NuoK, NADH:ubiquinone oxidoreductase subunit 11 or 4L (chain K) (COG0713; EC 7.1.1.2): IMCC3135_RS10945 (WP_088917634.1, 101 aa)
- NuoA, NADH:ubiquinone oxidoreductase subunit 3 (chain A) (COG0838; EC 7.1.1.2): IMCC3135_RS10895 (WP_088921798.1, 118 aa)
- NuoJ, NADH:ubiquinone oxidoreductase subunit 6 (chain J) (COG0839; EC 7.1.1.2): IMCC3135_RS10940 (WP_088917633.1, 203 aa)
- NuoC, NADH:ubiquinone oxidoreductase 27 kD subunit (chain C) (COG0852; EC 7.1.1.2): IMCC3135_RS10905 (WP_088917627.1, 239 aa)
- NuoH, NADH:ubiquinone oxidoreductase subunit 1 (chain H) (COG1005; EC 7.1.1.2): IMCC3135_RS10930 (WP_088917631.1, 338 aa)
- NuoN, NADH:ubiquinone oxidoreductase subunit 2 (chain N) (COG1007; EC 7.1.1.2): IMCC3135_RS10960 (WP_088917637.1, 478 aa)
- NuoM, NADH:ubiquinone oxidoreductase subunit 4 (chain M) (COG1008; EC 7.1.1.2): IMCC3135_RS10955 (WP_236994769.1, 498 aa)
- NuoL, Membrane H+-translocase/NADH:ubiquinone oxidoreductase subunit 5 (chain L)/Multisubunit Na+/H+ antiporter, MnhA subunit (COG1009; EC 7.1.1.2): IMCC3135_RS10950 (WP_088917635.1, 650 aa)
- NuoG, NADH dehydrogenase/NADH:ubiquinone oxidoreductase 75 kD subunit (chain G) (COG1034; EC 7.1.1.2): IMCC3135_RS10925 (WP_088917630.1, 782 aa)
- NuoI, Formate hydrogenlyase subunit 6/NADH:ubiquinone oxidoreductase 23 kD subunit (chain I) (COG1143; EC 7.1.1.2): IMCC3135_RS05220 (WP_088916640.1, 87 aa), IMCC3135_RS10935 (WP_088917632.1, 163 aa), IMCC3135_RS24975 (WP_088920067.1, 551 aa)
- NuoF, NADH:ubiquinone oxidoreductase, NADH-binding 51 kD subunit (chain F) (COG1894; EC 7.1.1.2): IMCC3135_RS03530 (WP_088916329.1, 563 aa), IMCC3135_RS10920 (WP_088921799.1, 429 aa)
- NuoE, NADH:ubiquinone oxidoreductase 24 kD subunit (chain E) (COG1905; EC 7.1.1.2): IMCC3135_RS03530 (WP_088916329.1, 563 aa), IMCC3135_RS10915 (WP_088917629.1, 173 aa)
Not found in this genome: NDUFA12 (COG3761)
